DNA replication in Spiroplasma taiwanense CT-1

Class: Genetic information processing. Proteins placed by automatic annotation (unreviewed entries).

Member: ribonucleoside-diphosphate reductase (EC 1.17.4.1). Genes: nrdE (STAIW_v1c01210, S5LYQ9), nrdF (STAIW_v1c01190, S5MG11)
  a 2'-deoxyribonucleoside 5'-diphosphate + [thioredoxin]-disulfide + H2O = a ribonucleoside 5'-diphosphate + [thioredoxin]-dithiol [RHEA:23252]
